Organism: Aurantimonas manganoxydans SI85-9A1. Proteins placed by automatic annotation (unreviewed entries).

Member: thymidylate synthase (EC 2.1.1.45). Genes: thyA (SI859A1_01231, Q1YJ88)
  dUMP + (6R)-5,10-methylene-5,6,7,8-tetrahydrofolate = 7,8-dihydrofolate + dTMP [RHEA:12104]

Pathway: dTTP biosynthesis (pyrimidine metabolism) in Aurantimonas manganoxydans SI85-9A1.
